Organism: Chenopodium quinoa
Source: MapMan bin assignment (MapMan store resource 546)

Genes assigned to this bin (2):
- aur62028392-ra
- aur62039767-ra

MapMan bin: Phytohormone action > ethylene > perception and signal transduction > regulatory protein (TRP1) of receptor activity
Identifier: 11.5.2.3
Parent bin: Phytohormone action > ethylene > perception and signal transduction
